Subunit: AP1B1
Organism: Homo sapiens

Predicted complexes listed under this subunit:
1. AP1S1, AP1B1, AP1M1 [hu.MAP3]
2. SYNJ1, AP1S1, AP1B1 [hu.MAP3]
3. SYNJ1, AP1S1, AP1B1, NECAP1, AP1M1 [hu.MAP3]
4. SNX3, CTPS1, AP1B1, TIGD3, CTPS2, GMIP [hu.MAP2]
5. AP1G1, AP1S2, AP1S1, AP1B1, AP1M1 [Havugimana2012]
6. AP1G1, AP1G2, AP1S2, AP1S1, AP1B1, MEA1, AFTPH, AP1S3, AP1M1, HEATR5B, SYNRG, AP1M2 [hu.MAP3]
7. AP1G1, AP1G2, AP1S1, AP1B1, MEA1, AFTPH, AP1S3, AP1M1, KIF13A, HEATR5B, SYNRG, AP1M2 [hu.MAP3]
8. AP1G1, AP1G2, AP1S2, AP1S1, AP1B1, MEA1, AFTPH, AP1S3, AP1M1, KIF13A, HEATR5B, SYNRG, AP1M2 [hu.MAP3]
9. AP1G1, AP1G2, AP1S2, AP1S1, AP1B1, AP1AR, AFTPH, WDR87, AP1S3, AP1M1, GMIP, HEATR5B, SYNRG, AP1M2 [hu.MAP2]
10. AP1G1, AP1G2, AP1S2, AP1S1, AP1B1, MEA1, AP1AR, AFTPH, AP1S3, AP1M1, KIF13A, HEATR5B, SYNRG, AP1M2 [hu.MAP3]
11. DVL2, AP1G1, AP1G2, AP2A2, AP2S1, AP1S2, AP1S1, AP2B1, AP1B1, ZBTB8A, AP2M1, AP1M1, AP1M2 [Compleat, NetworkBlast]
12. AP1G1, AP1G2, COMT, AP1S2, AP1S1, AP1B1, MEA1, AP1AR, AAGAB, AFTPH, AP1S3, AP1M1, KIF13A, HEATR5B, SYNRG, AP1M2 [hu.MAP3]
13. AP1G1, AP1G2, CTPS1, AP1S2, AP1S1, AP2B1, AP1B1, ARHGAP29, AP1AR, TIGD3, WDR87, AP1M1, CTPS2, GMIP, HEATR5B, SYNRG, AP1M2 [hu.MAP2]
14. AP2A2, AP2A1, EPS15, AP2S1, AP1S1, AP2B1, FCHO2, AP1B1, RALBP1, ITSN1, AAGAB, NECAP1, STON2, AP2M1, CCDC32, NECAP2, ITSN2, CALCOCO1, EPS15L1 [hu.MAP3]
15. SYNJ1, AP2A2, AP2A1, EPS15, AP2S1, AP1S1, AP2B1, FCHO2, AP1B1, RALBP1, ITSN1, AAK1, AAGAB, NECAP1, REPS2, STON2, AP2M1, REPS1, CCDC32, NECAP2, ITSN2, CALCOCO1, EPS15L1 [hu.MAP3]
16. SYNJ1, AP2A2, AP2A1, EPS15, AP2S1, AP1S1, AP2B1, FCHO2, AP1B1, CLINT1, RALBP1, ITSN1, AAK1, AAGAB, ARFGAP1, NECAP1, REPS2, STON2, AP2M1, REPS1, CCDC32, NECAP2, ITSN2, EPS15L1 [hu.MAP3]
17. SYNJ1, SPAG6, AP2A2, AP2A1, EPS15, AP2S1, AP1S1, AP2B1, FCHO2, AP1B1, CLINT1, RALBP1, ITSN1, AAK1, AAGAB, ARFGAP1, NECAP1, REPS2, STON2, AP2M1, REPS1, SGIP1, CCDC32, NECAP2, ITSN2, EPS15L1 [hu.MAP3]
18. SYNJ1, AP1G1, AP1G2, AP2A2, COMT, AP2S1, AP1S2, AP1S1, AP2B1, AP1B1, RALBP1, ITSN1, MEA1, RUNDC3A, AP1AR, AAGAB, AFTPH, NECAP1, REPS2, REPS1, RSKR, RUNDC3B, AP1S3, CCDC32, AP1M1, KIF13A, NECAP2, ITSN2, HEATR5B, EPS15L1, SYNRG, AP1M2 [hu.MAP3]
19. SYNJ1, AP1G1, SPAG6, AP1G2, AP2A2, AP2A1, EPS15, AP2S1, AP1S2, AP1S1, AP2B1, FCHO2, AP1B1, CLINT1, RALBP1, ITSN1, MEA1, AAK1, RUNDC3A, AP1AR, AAGAB, AFTPH, ARFGAP1, NECAP1, REPS2, STON2, AP2M1, REPS1, RUNDC3B, AP1S3, SGIP1, CCDC32, AP1M1, KIF13A, NECAP2, ITSN2, HEATR5B, EPS15L1, SYNRG, AP1M2 [hu.MAP3]